Organism: Mycena chlorophos. Proteins placed by automatic annotation (unreviewed entries).

Other members. Genes: HMN09_00334100 (A0A8H6WIL0)

Pathway: ergot alkaloid biosynthesis (alkaloid biosynthesis) in Mycena chlorophos.
